Asparagine biosynthesis in Ruminococcus gnavus ATCC 29149

Genome GCF_009831375.1 (Clostridia); 2 of 2 orthologous groups present.

- AsnA, Asparagine synthetase A (COG2502; EC 6.3.1.1): RGna_RS06670 (WP_004841800.1, 336 aa)
  L-aspartate + NH4(+) + ATP = L-asparagine + AMP + diphosphate + H(+)
- AsnB, Asparagine synthetase B (glutamine-hydrolyzing) (COG0367; EC 6.3.5.4): RGna_RS05085 (WP_004844226.1, 626 aa), RGna_RS06705 (WP_004841816.1, 564 aa), RGna_RS09090 (WP_004842302.1, 512 aa), RGna_RS14640 (WP_004841411.1, 526 aa)
  L-aspartate + L-glutamine + ATP + H2O = L-asparagine + L-glutamate + AMP + diphosphate + H(+)
